Gut microbiome atlas model msp_0260: Peptidoglycan biosynthesis
Organism: Prevotella lascolaii (metagenomic species pangenome msp_0260)
8 reactions.
The model file names no subsystems; reactions are grouped by the subsystem or pathway that their identifiers have in BiGG, VMH, KEGG or MetaCyc, so a group may be only a fragment of its pathway.

reaction | equation | compartment | EC | gene rule | PMID
UDP-N-acetylmuramoyl-L-alanyl-D-glutamyl-L-lysine:alanyl-D-alanine | ATP + Ala-Ala + UDP-N-acetylmuramoyl-L-alanyl-D-glutamyl-L-lysine -> ADP + Phosphate + H+ + UDP-N-acetylmuramoyl-L-alanyl-D-glutamyl-L-lysyl-D-alanyl-D-alanine | cytosol | 6.3.2.10 | - | -
UDP-N-acetylmuramoyl-L-alanyl-D-glutamyl-L-lysine:alanyl-D-alanine | ATP + Ala-Ala + UDP-N-acetylmuramoyl-L-alanyl-gamma-D-glutamyl-L-lysine -> ADP + Phosphate + H+ + UDPMurAc(oyl-L-Ala-D-gamma-Glu-L-Lys-D-Ala-D-Ala) | cytosol | 6.3.2.10 | - | -
UDPMurAc(oyl-L-Ala-D-gamma-Glu-L-Lys-D-Ala-D-Ala):undecaprenyl- | Undecaprenylphosphate + UDPMurAc(oyl-L-Ala-D-gamma-Glu-L-Lys-D-Ala-D-Ala) <-> UMP + MurAc(oyl-L-Ala-D-gamma-Glu-L-Lys-D-Ala-D-Ala)-diphospho- undecaprenol | cytosol | 2.7.8.13 | - | -
UDPMurAc(oyl-L-Ala-D-gamma-Glu-L-Lys-D-Ala-D-Ala):undecaprenyl- | Undecaprenylphosphate + UDP-N-acetylmuramoyl-L-alanyl-D-glutamyl-6-carboxy-L-lysyl-D-alanyl- D-alanine <-> UMP + Undecaprenyl-diphospho-N-acetylmuramoyl-L-alanyl-D-glutamyl-meso-2-6-diaminopimeloyl-D-alanyl-D-alanine | cytosol | 2.7.8.13 | - | -
UDP-N-acetylglucosamine-N-acetylmuramyl-(pentapeptide)pyrophosphoryl-undecaprenol N-acetylglucosamine transferase | UDP-N-acetylglucosamine + Undecaprenyl-diphospho-N-acetylmuramoyl-L-alanyl-D-glutamyl-meso-2-6-diaminopimeloyl-D-alanyl-D-alanine <-> UDP + Undecaprenyl-diphospho-N-acetylmuramoyl--N-acetylglucosamine-L-ala-D-glu-meso-2-6-diaminopimeloyl-D-ala-D-ala | cytosol | 2.4.1.227 | - | -
UDP-N-acetylglucosamine-N-acetylmuramyl-(pentapeptide)pyrophosphoryl-undecaprenol N-acetylglucosamine transferase | UDP-N-acetylglucosamine + MurAc(oyl-L-Ala-D-gamma-Glu-L-Lys-D-Ala-D-Ala)-diphospho- undecaprenol <-> UDP + Undecaprenyl-diphospho-N-acetylmuramoyl-(N-acetylglucosamine)-L-alanyl-gamma-D-glutamyl-L-lysyl-D-alanyl-D-alanine | cytosol | 2.4.1.227 | - | -
Undecaprenyl-diphospho-N-acetylmuramoyl-(N-acetylglucosamine)- | ATP + NH3 + Undecaprenyl-diphospho-N-acetylmuramoyl-(N-acetylglucosamine)-L-alanyl-gamma-D-glutamyl-L-lysyl-D-alanyl-D-alanine -> ADP + Phosphate + H+ + Undecaprenyl-diphospho-N-acetylmuramoyl-(N-acetylglucosamine)-L-alanyl-D-isoglutaminyl-L-lysyl-D-alanyl-D-alanine | cytosol | 6.3.1.2 | - | -
Undecaprenyl-diphosphate phosphohydrolase | H2O + Bactoprenyl diphosphate -> Phosphate + H+ + Undecaprenylphosphate | cytosol | 3.6.1.27 | - | -